MapMan bin: Photosynthesis > photophosphorylation > photosystem II > assembly > LHCII-stabilizing factor  (SEP3)
Species: Physcomitrium patens
Database: MapMan bin assignment (PLAZA 5.0)
Identifier: 1.1.1.3.23
Parent bin: Photosynthesis > photophosphorylation > photosystem II > assembly

Genes assigned to this bin (4):
LOC112278946, LOC112284025, LOC112291867, LOC112291319
